Pathway: Biosynthesis of various plant secondary metabolites - Nocardioides aromaticivorans
KEGG pathway naro00999
Organism: Nocardioides aromaticivorans (Prokaryotes > Bacteria > Actinomycetota > Nocardioides)
Derived from the reference map by orthology, which does not show that the pathway is active here.
Class: Metabolism > Biosynthesis of other secondary metabolites

[Reactions]
  L-Methionine => S-Adenosyl-L-methionine. Orthophosphate + Diphosphate + S-Adenosyl-L-methionine <=> ATP + L-Methionine + H2O (R00177, EC 2.5.1.6). Catalysed by S-adenosylmethionine synthetase: CFH99_13715.
  cis-beta-D-Glucosyl-2-hydroxycinnamate => cis-2-Hydroxycinnamate. cis-beta-D-Glucosyl-2-hydroxycinnamate + H2O <=> cis-2-Hydroxycinnamate + D-Glucose (R04998, EC 3.2.1.21). Catalysed by beta-glucosidase: CFH99_10535, CFH99_23500.
